A KEGG organism pathway
Organism: Pseudoalteromonas tetraodonis (Prokaryotes > Bacteria > other Gammaproteobacteria > Pseudoalteromonas)
Genes are placed on KEGG's reference pathway by orthology. The organism may not use every step.

[Reaction sequence 1]
(1) Pyruvate => (S)-2-Acetolactate. (S)-2-Acetolactate + CO2 <=> 2 Pyruvate (R00226, EC 2.2.1.6). Catalysed by acetolactate synthase I/II/III large subunit: ilvB (PTET_a0264), ilvB (PTET_b0671); acetolactate synthase I/III small subunit: ilvH (PTET_b0670); acetolactate synthase II small subunit: ilvM (PTET_a0265).
(2) (S)-2-Acetolactate <=> 3-Hydroxy-3-methyl-2-oxobutanoic acid (R05071, EC 1.1.1.86). Catalysed by ketol-acid reductoisomerase: ilvC (PTET_a2504).
(3) 3-Hydroxy-3-methyl-2-oxobutanoic acid <=> (R)-2,3-Dihydroxy-3-methylbutanoate. (R)-2,3-Dihydroxy-3-methylbutanoate + NADP+ <=> 3-Hydroxy-3-methyl-2-oxobutanoic acid + NADPH + H+ (R04440, EC 1.1.1.86). Catalysed by ketol-acid reductoisomerase: ilvC.
  Alternative to steps 2-3: (S)-2-Acetolactate => (R)-2,3-Dihydroxy-3-methylbutanoate. (R)-2,3-Dihydroxy-3-methylbutanoate + NADP+ <=> (S)-2-Acetolactate + NADPH + H+ (R04439, EC 1.1.1.86). Catalysed by ketol-acid reductoisomerase: ilvC.
(4) (R)-2,3-Dihydroxy-3-methylbutanoate => 3-Methyl-2-oxobutanoic acid. (R)-2,3-Dihydroxy-3-methylbutanoate <=> 3-Methyl-2-oxobutanoic acid + H2O (R04441, EC 4.2.1.9). Catalysed by dihydroxy-acid dehydratase: ilvD (PTET_a0267).
(5) 3-Methyl-2-oxobutanoic acid => L-Valine. L-Valine + 2-Oxoglutarate <=> 3-Methyl-2-oxobutanoic acid + L-Glutamate (R01214, EC 2.6.1.42). Catalysed by branched-chain amino acid aminotransferase: ilvE (PTET_a1991).
(6) New starting compound: 2-Oxobutanoate => (S)-2-Aceto-2-hydroxybutanoate. Pyruvate + 2-Oxobutanoate <=> (S)-2-Aceto-2-hydroxybutanoate + CO2 (R08648, EC 2.2.1.6). Catalysed by acetolactate synthase I/II/III large subunit: ilvB; acetolactate synthase I/III small subunit: ilvH; acetolactate synthase II small subunit: ilvM.
(7) (S)-2-Aceto-2-hydroxybutanoate <=> (R)-3-Hydroxy-3-methyl-2-oxopentanoate (R05069, EC 1.1.1.86). Catalysed by ketol-acid reductoisomerase: ilvC.
(8) (R)-3-Hydroxy-3-methyl-2-oxopentanoate <=> (R)-2,3-Dihydroxy-3-methylpentanoate. (R)-2,3-Dihydroxy-3-methylpentanoate + NADP+ <=> (R)-3-Hydroxy-3-methyl-2-oxopentanoate + NADPH + H+ (R05068, EC 1.1.1.86). Catalysed by ketol-acid reductoisomerase: ilvC.
(9) (R)-2,3-Dihydroxy-3-methylpentanoate => (S)-3-Methyl-2-oxopentanoic acid. (R)-2,3-Dihydroxy-3-methylpentanoate <=> (S)-3-Methyl-2-oxopentanoic acid + H2O (R05070, EC 4.2.1.9). Catalysed by dihydroxy-acid dehydratase: ilvD.
(10) (S)-3-Methyl-2-oxopentanoic acid => L-Isoleucine. L-Isoleucine + 2-Oxoglutarate <=> (S)-3-Methyl-2-oxopentanoic acid + L-Glutamate (R02199, EC 2.6.1.42). Catalysed by branched-chain amino acid aminotransferase: ilvE.

[Reaction sequence 2]
(1) 3-Methyl-2-oxobutanoic acid + Acetyl-CoA => alpha-Isopropylmalate. alpha-Isopropylmalate + CoA <=> Acetyl-CoA + 3-Methyl-2-oxobutanoic acid + H2O (R01213, EC 2.3.3.13). Catalysed by 2-isopropylmalate synthase: leuA (PTET_a3370).
(2) alpha-Isopropylmalate <=> (2R,3S)-3-Isopropylmalate. alpha-Isopropylmalate <=> 2-Isopropylmaleate + H2O (R03968, EC 4.2.1.33). Catalysed by 3-isopropylmalate/(R)-2-methylmalate dehydratase large subunit: leuC (PTET_a3368); 3-isopropylmalate/(R)-2-methylmalate dehydratase small subunit: leuD (PTET_a3367). Then: (2R,3S)-3-Isopropylmalate <=> 2-Isopropylmaleate + H2O (R04001, EC 4.2.1.33). Catalysed by 3-isopropylmalate/(R)-2-methylmalate dehydratase large subunit: leuC; 3-isopropylmalate/(R)-2-methylmalate dehydratase small subunit: leuD.
(3) (2R,3S)-3-Isopropylmalate => 4-Methyl-2-oxopentanoate. (2R,3S)-3-Isopropylmalate + NAD+ <=> (2S)-2-Isopropyl-3-oxosuccinate + NADH + H+ (R04426, EC 1.1.1.85). Catalysed by 3-isopropylmalate dehydrogenase: leuB (PTET_a3369). Then: 4-Methyl-2-oxopentanoate + CO2 <=> (2S)-2-Isopropyl-3-oxosuccinate (R01652). Non-enzymatic.

[Reaction sequence 3 (genes listed for only part of it)]
(1) Pyruvate => (R)-2-Methylmalate. Reaction R07399. No gene is listed for this step.
(2) (R)-2-Methylmalate => 2-Methylmaleate. (R)-2-Methylmalate <=> 2-Methylmaleate + H2O (R03896, EC 4.2.1.35). Catalysed by 3-isopropylmalate/(R)-2-methylmalate dehydratase large subunit: leuC; 3-isopropylmalate/(R)-2-methylmalate dehydratase small subunit: leuD.
(3) 2-Methylmaleate => D-erythro-3-Methylmalate. 2-Methylmaleate + H2O <=> D-erythro-3-Methylmalate (R03898, EC 4.2.1.35). Catalysed by 3-isopropylmalate/(R)-2-methylmalate dehydratase large subunit: leuC; 3-isopropylmalate/(R)-2-methylmalate dehydratase small subunit: leuD.
(4) D-erythro-3-Methylmalate => 2-Oxobutanoate. 2-Oxobutanoate + CO2 + NADH + H+ <=> D-erythro-3-Methylmalate + NAD+ (R00994, EC 1.1.1.85). Catalysed by 3-isopropylmalate dehydrogenase: leuB.

[Further reactions]
  L-Threonine => 2-Oxobutanoate. L-Threonine <=> 2-Oxobutanoate + Ammonia (R00996, EC 4.3.1.19). Catalysed by threonine dehydratase: ilvA (PTET_a0268).
  3-Methyl-2-oxobutanoic acid <=> L-Valine. L-Valine + Pyruvate <=> 3-Methyl-2-oxobutanoic acid + L-Alanine (R01215, EC 2.6.1.66). Catalysed by valine--pyruvate aminotransferase: avtA (PTET_a1541); alanine-synthesizing transaminase: alaA (PTET_a1921).
  3-Methyl-2-oxobutanoic acid => L-Valine. L-Valine + H2O + NAD+ <=> 3-Methyl-2-oxobutanoic acid + Ammonia + NADH + H+ (R01434, EC 1.4.1.9). Catalysed by leucine dehydrogenase: PTET_a2130.
  (S)-3-Methyl-2-oxopentanoic acid => L-Isoleucine. L-Isoleucine + NAD+ + H2O <=> (S)-3-Methyl-2-oxopentanoic acid + Ammonia + NADH + H+ (R02196, EC 1.4.1.9). Catalysed by leucine dehydrogenase: PTET_a2130.
  L-Leucine <=> 4-Methyl-2-oxopentanoate. L-Leucine + H2O + NAD+ <=> 4-Methyl-2-oxopentanoate + Ammonia + NADH + H+ (R01088, EC 1.4.1.9). Catalysed by leucine dehydrogenase: PTET_a2130.
  L-Leucine <=> 4-Methyl-2-oxopentanoate. L-Leucine + 2-Oxoglutarate <=> 4-Methyl-2-oxopentanoate + L-Glutamate (R01090, EC 2.6.1.42). Catalysed by branched-chain amino acid aminotransferase: ilvE.

This pathway is Valine, leucine and isoleucine biosynthesis - Pseudoalteromonas tetraodonis.
KEGG pathway ptd00290
Class: Metabolism > Amino acid metabolism

[Modules complete in this genome]
  Valine/isoleucine biosynthesis, pyruvate => valine / 2-oxobutanoate => isoleucine (M00019)
  Isoleucine biosynthesis, threonine => 2-oxobutanoate => isoleucine (M00570)
  Leucine biosynthesis, 2-oxoisovalerate => 2-oxoisocaproate (M00432)
